Organism: Alloprevotella rava F0323. Proteins placed by automatic annotation (unreviewed entries).

Sub-pathway: (S)-tetrahydrodipicolinate from L-aspartate
Step 1 of 4: aspartate kinase (EC 2.7.2.4). Genes: HMPREF9332_00015 (G5G8W5)
  L-aspartate + ATP = 4-phospho-L-aspartate + ADP [RHEA:23776]
Step 1 of 4: aspartate kinase (EC 2.7.2.4); homoserine dehydrogenase (EC 1.1.1.3). Genes: HMPREF9332_00803 (G5GB52)
  L-aspartate + ATP = 4-phospho-L-aspartate + ADP [RHEA:23776]
  L-homoserine + NAD(+) = L-aspartate 4-semialdehyde + NADH + H(+) [RHEA:15757]
  L-homoserine + NADP(+) = L-aspartate 4-semialdehyde + NADPH + H(+) [RHEA:15761]
Step 2 of 4: aspartate-semialdehyde dehydrogenase (EC 1.2.1.11). Genes: asd (HMPREF9332_01535, G5GDA6)
  L-aspartate 4-semialdehyde + phosphate + NADP(+) = 4-phospho-L-aspartate + NADPH + H(+) [RHEA:24284]
Step 3 of 4: 4-hydroxy-tetrahydrodipicolinate synthase (EC 4.3.3.7). Genes: dapA (HMPREF9332_00025, G5G8X5)
  L-aspartate 4-semialdehyde + pyruvate = (2S,4S)-4-hydroxy-2,3,4,5-tetrahydrodipicolinate + H2O + H(+) [RHEA:34171]

Sub-pathway: DL-2,6-diaminopimelate from (S)-tetrahydrodipicolinate
Step 1 of 1: diaminopimelate dehydrogenase (EC 1.4.1.16). Genes: HMPREF9332_01858 (G5GE56)
  meso-2,6-diaminopimelate + NADP(+) + H2O = (S)-2-amino-6-oxoheptanedioate + NH4(+) + NADPH + H(+) [RHEA:13561]

Sub-pathway: L-lysine from DL-2,6-diaminopimelate
Step 1 of 1: diaminopimelate decarboxylase (EC 4.1.1.20). Genes: lysA (HMPREF9332_00014, G5G8W4)
  meso-2,6-diaminopimelate + H(+) = L-lysine + CO2 [RHEA:15101]

Pathway: L-lysine biosynthesis via DAP pathway (amino-acid biosynthesis) in Alloprevotella rava F0323.
